Pathway: Novobiocin biosynthesis - Maribacter cobaltidurans
KEGG pathway marb00401
Organism: Maribacter cobaltidurans (Prokaryotes > Bacteria > Bacteroidota > Maribacter)
Genes are placed on KEGG's reference pathway by orthology. The organism may not use every step.
Class: Metabolism > Biosynthesis of other secondary metabolites

Reactions
  L-Tyrosine <=> 3-(4-Hydroxyphenyl)pyruvate. L-Tyrosine + 2-Oxoglutarate <=> 3-(4-Hydroxyphenyl)pyruvate + L-Glutamate (R00734, EC 2.6.1.1, 2.6.1.9). Catalysed by aspartate aminotransferase: CJ263_13765, CJ263_14050; histidinol-phosphate aminotransferase: CJ263_09015, hisC (CJ263_18995), hisC (CJ263_11305), CJ263_20765.
  Prephenate => 3-(4-Hydroxyphenyl)pyruvate. Prephenate + NAD+ <=> 3-(4-Hydroxyphenyl)pyruvate + CO2 + NADH + H+ (R01728, EC 1.3.1.12). Catalysed by prephenate dehydrogenase: CJ263_13360.
